Pyridoxal 5'-phosphate salvage in Microdochium bolleyi

Class: Cofactor metabolism. Proteins placed by automatic annotation (unreviewed entries).

Other members. Genes: Micbo1qcDRAFT_200668 (A0A136JDM3)
